A KEGG organism pathway
Organism: Gimesia benthica (Prokaryotes > Bacteria > Planctomycetota > Gimesia)
The steps and any description are KEGG's general ones. This genome's genes are matched to them by orthology.

## Genes
  F1728_21095: peptidylprolyl isomerase [K03767; EC 5.2.1.8]

This pathway is Viral life cycle - HIV-1 - Gimesia benthica.
KEGG pathway gim03250
Class: Genetic Information Processing > Information processing in viruses
